Organism: Olea europaea var. sylvestris
Source: Oeuropaea_sylvestrisCyc enzyme list, placed on PMN pathways by enzyme name (computationally predicted pathway/genome database)

Reactions in order:
1. acetyl-CoA + 3-methyl-2-oxobutanoate + H2O => (2S)-2-isopropylmalate + coenzyme A + H+ (EC 2.3.3.13)
   enzyme: 2-isopropylmalate synthase, encoded by Oeu053854.1, Oeu034282.1
2. (2S)-2-isopropylmalate <=> 2-isopropylmaleate + H2O (EC 4.2.1.33)
   enzyme: (2S)-2-isopropylmalate hydro-lyase (2-isopropylmaleate-forming), encoded by Oeu047732.1, Oeu040710.1, Oeu061871.1
3. 2-isopropylmaleate + H2O <=> (2R,3S)-3-isopropylmalate (EC 4.2.1.33)
   enzyme: 3-isopropylmalate dehydratase, encoded by Oeu047732.1, Oeu040710.1, Oeu061871.1
4. (2R,3S)-3-isopropylmalate + NAD+ => (2S)-2-isopropyl-3-oxosuccinate + NADH + H+ (EC 1.1.1.85)
   enzyme: 3-isopropylmalate dehydrogenase, encoded by Oeu012840.1, Oeu054723.1, Oeu055805.1
5. H+ + (2S)-2-isopropyl-3-oxosuccinate => 4-methyl-2-oxopentanoate + CO2 (spontaneous)
6. L-glutamate + 4-methyl-2-oxopentanoate <=> L-leucine + 2-oxoglutarate (EC 2.6.1.6, 2.6.1.42)
   enzyme: leucine transaminase, encoded by Oeu064147.1, Oeu061536.1, Oeu013350.1, Oeu013351.1, Oeu012095.1, Oeu049789.1, Oeu061810.1, Oeu013074.1, Oeu056721.1, Oeu049181.1, Oeu033520.1, Oeu056720.1

Genes (20): Oeu053854.1, Oeu034282.1, Oeu047732.1, Oeu040710.1, Oeu061871.1, Oeu012840.1, Oeu054723.1, Oeu055805.1, Oeu064147.1, Oeu061536.1, Oeu013350.1, Oeu013351.1, Oeu012095.1, Oeu049789.1, Oeu061810.1, Oeu013074.1, Oeu056721.1, Oeu049181.1, Oeu033520.1, Oeu056720.1

This is the pathway L-leucine biosynthesis

Identifier: LEUSYN-PWY
Pathway class: L-leucine Biosynthesis
Part of: superpathway of branched chain amino acid biosynthesis
Linked pathways: 3-methyl-2-oxobutanoate -> L-valine biosynthesis
Evidence in the reference record: experimental

Summary (from the reference record of this pathway):
All three branched-chain amino acids, leucine, isoleucine and valine, are essential amino acids, which human and animals must obtain from their diet. The biosynthesis pathways in plants are largely inferred from microbial pathways. Valine and leucine are both derived from pyruvate. Their biosynthesis shares the same initial steps. On the other hand, isoleucine is derived from threonine. However, the isoleucine biosynthesis pathway is almost parallel to valine biosynthesis, except for its first step which involves a threonine deaminase. These two pathways share four common enzymes, each enzyme has dual substrate specificity. Many steps in the branched-chain amino acid biosynthesis pathways are commercially significant targets for herbicides. They include threonine deaminase, acetolactate synthase, and ketol-acid reductoisomerase. This pathway occurs in plastids.
